Tyrosine, Tryptophan, and Phenylalanine Metabolism in Mycobacterium lentiflavum CSUR P1491
Subsystem of EMBL GEMs Mycobacterium lentiflavum CSUR P1491, a genome-scale metabolic model of Mycobacterium lentiflavum CSUR P1491. It holds 20 reactions and 20 genes.
The model file names no subsystems; reactions are grouped by the subsystem or pathway that their identifiers have in BiGG, VMH, KEGG or MetaCyc, so a group may be only a fragment of its pathway.

1. 3-deoxy-D-arabino-heptulosonate 7-phosphate synthetase, EC 2.5.1.54
   D-Erythrose 4-phosphate + H2O + Phosphoenolpyruvate → 2-Dehydro-3-deoxy-D-arabino-heptonate 7-phosphate + Phosphate  (cytosol)
   Genes: WP_090603351.1

2. 3-dehydroquinate synthase, EC 4.2.3.4
   2-Dehydro-3-deoxy-D-arabino-heptonate 7-phosphate → 3-Dehydroquinate + Phosphate  (cytosol)
   Genes: WP_090601515.1

3. 3-dehydroquinate dehydratase, irreversible, EC 4.2.1.10
   3-Dehydroquinate → 3-Dehydroshikimate + H2O  (cytosol)
   Genes: WP_090608789.1

4. Shikimate dehydrogenase, EC 1.1.1.282
   3-Dehydroshikimate + H+ + Nicotinamide adenine dinucleotide phosphate - reduced ⇌ Nicotinamide adenine dinucleotide phosphate + Shikimate  (cytosol)
   Genes: WP_090601512.1

5. Shikimate kinase, EC 2.7.1.71
   ATP + Shikimate → ADP + H+ + Shikimate 5-phosphate  (cytosol)
   Genes: WP_090601514.1

6. 3-phosphoshikimate 1-carboxyvinyltransferase, EC 2.5.1.19
   Phosphoenolpyruvate + Shikimate 5-phosphate ⇌ 5-O-(1-Carboxyvinyl)-3-phosphoshikimate + Phosphate  (cytosol)
   Genes: WP_090600762.1

7. Chorismate synthase, EC 4.2.3.5
   5-O-(1-Carboxyvinyl)-3-phosphoshikimate → Chorismate + Phosphate  (cytosol)
   Genes: WP_090608787.1

8. Anthranilate synthase, EC 4.1.3.27
   Chorismate + L-Glutamine → Anthranilate + L-Glutamate + H+ + Pyruvate  (cytosol)
   Genes: WP_090601683.1 or WP_090608689.1

9. Anthranilate phosphoribosyltransferase, EC 2.4.2.18
   Anthranilate + 5-Phospho-alpha-D-ribose 1-diphosphate → Diphosphate + N-(5-Phospho-D-ribosyl)anthranilate  (cytosol)
   Genes: WP_090603383.1

10. Phosphoribosylanthranilate isomerase (irreversible), EC 5.3.1.24
   N-(5-Phospho-D-ribosyl)anthranilate → 1-(2-Carboxyphenylamino)-1-deoxy-D-ribulose 5-phosphate  (cytosol)
   Genes: WP_090601676.1

11. Indole-3-glycerol-phosphate synthase, EC 4.1.1.48
   1-(2-Carboxyphenylamino)-1-deoxy-D-ribulose 5-phosphate + H+ → C'-(3-Indolyl)-glycerol 3-phosphate + CO2 + H2O  (cytosol)
   Genes: WP_090601685.1

12. Tryptophan synthase (indoleglycerol phosphate), EC 4.2.1.20
   C'-(3-Indolyl)-glycerol 3-phosphate + L-Serine → Glyceraldehyde 3-phosphate + H2O + L-Tryptophan  (cytosol)
   Genes: WP_090601686.1 and WP_090601687.1

13. Tryptophan synthase (indoleglycerol phosphate), EC 4.2.1.20
   C'-(3-Indolyl)-glycerol 3-phosphate → Glyceraldehyde 3-phosphate + Indole  (cytosol)
   Genes: WP_090601686.1 and WP_090601687.1

14. Tryptophan synthase (indole), EC 4.2.1.20
   Indole + L-Serine → H2O + L-Tryptophan  (cytosol)
   Genes: WP_090601686.1 and WP_090601687.1

15. Phenylalanine transaminase, EC 2.6.1.9
   2-Oxoglutarate + L-Phenylalanine ⇌ L-Glutamate + Phenylpyruvate  (cytosol)
   Genes: WP_090605515.1

16. Tyrosine transaminase, EC 2.6.1.1, 2.6.1.5, 2.6.1.57
   2-Oxoglutarate + L-Tyrosine ⇌ 3-(4-Hydroxyphenyl)pyruvate + L-Glutamate  (cytosol)
   Genes: WP_090605515.1

17. Chorismate mutase, EC 5.4.99.5
   Chorismate → Prephenate  (cytosol)
   Genes: WP_090602417.1

18. Prephenate dehydrogenase, EC 1.3.1.12
   Nicotinamide adenine dinucleotide + Prephenate → 3-(4-Hydroxyphenyl)pyruvate + CO2 + Nicotinamide adenine dinucleotide - reduced  (cytosol)
   Genes: WP_090607807.1

19. Prephenate dehydratase, EC 4.2.1.91
   H+ + Prephenate → CO2 + H2O + Phenylpyruvate  (cytosol)
   Genes: WP_090608243.1

20. Indole 3 pyruvate decarboxylase, EC 4.1.1.74
   H+ + Indolepyruvate ⇌ CO2 + Indole 3 acetaldehyde  (cytosol)
   Genes: WP_090606434.1 or WP_090607616.1